Regulation of actin cytoskeleton - Oenanthe melanoleuca (Eastern black-eared wheatear)
KEGG pathway oma04810
Organism: Oenanthe melanoleuca (Eastern black-eared wheatear) (Eukaryotes > Animals > Birds > Passeriformes)
Genes are placed on KEGG's reference pathway by orthology. The organism may not use every step.
Class: Cellular Processes > Cell motility

## Interactions and regulation (reference wiring, genes placed by orthology)
* Key: -> activation, -| inhibition, => induced expression, =| repressed expression, --- binding, -+- dissociation, ..> indirect effect, -/- lost interaction, ... state change.
* 1-Acyl-sn-glycerol 3-phosphate -> LPAR1 group (LPAR1, LPAR4, LPAR5, 130260793 [LPAR2])
* LPAR1 group -> GNA12/GNA13
* GNA12/GNA13 -> ARHGEF1/ARHGEF12
* ARHGEF1/ARHGEF12 -> RHOA
* RHOA -> ROCK1/ROCK2; DIAPH2
* RHOA -| RAC1 group (RAC1, RAC2, RAC3, 130259143 [RAC1])
* RAC1 group -> IQGAP1/IQGAP3/IQGAP2; BAIAP2; PAK1 group (PAK1, PAK2, PAK3, PAK4, PAK5, PAK6, 130253159 [PAK3], 130257845 [PAK3], 130264650 [PAK3], 130265027 [PAK3], 130265109 [PAK3], 130265110 [PAK3], 130265134 [PAK3], 130265209 [PAK3], 130265405 [PAK3], 130265430 [PAK3], 130265431 [PAK3], 130265432 [PAK3], 130265434 [PAK3], 130265437 [PAK3], 130265438 [PAK3], 130265439 [PAK3], 130265440 [PAK3], 130265441 [PAK3], 130265447 [PAK3], 130265448 [PAK3], 130265450 [PAK3], 130265451 [PAK3], 130265452 [PAK3], 130265453 [PAK3], 130265454 [PAK3], 130265456 [PAK3], 130265459 [PAK3], 130265460 [PAK3], 130265461 [PAK3], 130265562 [PAK3], 130265600 [PAK3], 130265824 [PAK3], 130266321 [PAK3], 130266779 [PAK3], 130266943 [PAK3], 130266945 [PAK3])
* RAC1 group -| the complex of ABI2 + NCKAP1 + CYFIP1/CYFIP2
* PAK1 group phosphorylates ARHGEF6/ARHGEF7 and LIMK1/LIMK2
* PAK1 group -| MYLK4 group (MYLK4, MYLK, MYLK3, MYLK2) (phosphorylation)
* ARHGEF6/ARHGEF7 -> GIT1; RAC1 group
* ARHGEF6/ARHGEF7 -| ARHGEF1/ARHGEF12
* GIT1 -| PXN
* MYLK4 group phosphorylates MYL2 group (MYL2, MYL9, MYL10, 130249125 [MYL12], 130249588 [MYL12])
* LIMK1/LIMK2 -| CFL2 (phosphorylation)
* the complex of ABI2 + NCKAP1 + CYFIP1/CYFIP2 -| the complex of WASF1 + BRK1
* the complex of WASF1 + BRK1 -> ACTR2 group (ACTR2, ACTR3B, ACTR3, ARPC1A, ARPC1B, ARPC2, ARPC3, ARPC5, ARPC5L)
* BAIAP2 -> WASF2
* WASF2 -> ACTR2 group
* ROCK1/ROCK2 -> MYL2 group
* ROCK1/ROCK2 phosphorylates SLC9A1, PIP5K1A group (PIP5K1A, PIP5K1C, PIP5K1B, PIP4K2A, PIP4K2B, PIP4K2C, PIKFYVE) and LIMK1/LIMK2
* ROCK1/ROCK2 -| PPP1CB group (PPP1CB, PPP1CA, PPP1CC, PPP1R12A, PPP1R12B) (phosphorylation)
* PIP5K1A group is linked to VCL and ACTN1 via 1-Phosphatidyl-D-myo-inositol 4,5-bisphosphate/1-Phosphatidyl-1D-myo-inositol 3,4-bisphosphate
* SLC9A1 -> EZR/RDX/MSN
* PPP1CB group -| MYL2 group (dephosphorylation)
* DIAPH2 -> PFN1
* CXCL12 -> CXCR4
* CXCR4 -> GNA12/GNA13
* F2 -> F2R
* F2R -> GNA12/GNA13
* INS -> INSRR group (INSRR, EGFR, FGFR1, FGFR2, FGFR3, FGFR4, PDGFRA, PDGFRB, 130266558 [FGFR1])
* INSRR group -> SOS1/SOS2
* SOS1/SOS2 -> HRAS group (HRAS, KRAS, NRAS, RRAS2, MRAS)
* HRAS group -> BRAF/RAF1/MOS; PIK3CA group (PIK3CA, PIK3CB, PIK3CD, PIK3R3, PIK3R2, PIK3R1); ARHGEF6
* BRAF/RAF1/MOS phosphorylates MAP2K1/MAP2K2
* MAP2K1/MAP2K2 phosphorylates MAPK1
* MAPK1 -| ROCK1/ROCK2 (phosphorylation)
* ARHGEF6 -> RAC1 group
* EGF group (EGF, FGF1, FGF2, FGF20, FGF5, FGF16, FGF4, FGF3, FGF8, FGF9, FGF7, FGF18, FGF22, FGF10, FGF6, FGF19, FGF23, PDGFA, PDGFB, PDGFD, PDGFC) -> INSRR group
* FN1 -> ITGA1 group (ITGA1, ITGA2, ITGA2B, ITGA3, ITGA4, ITGA6, ITGA8, ITGA9, ITGA10, ITGA11, ITGAV, ITGB1, ITGB2, ITGB3, ITGB4, ITGB5, ITGB6, ITGB8)
* ITGA1 group -> SRC; the complex of CRKL/CRK + BCAR1 + PTK2
* SRC phosphorylates ARHGAP35
* ARHGAP35 -| RHOA
* the complex of CRKL/CRK + BCAR1 + PTK2 -> DOCK1
* DOCK1 -> RAC1 group
* Acetylcholine -> BDKRB1 group (BDKRB1, BDKRB2, CHRM2, CHRM3, CHRM4, CHRM5)
* BDKRB1 group -> GNG12
* GNG12 -> FGD3; PAK1 group
* FGD3 -> CDC42
* CDC42 -> PAK1 group; IQGAP1/IQGAP3/IQGAP2; DIAPH3; WASL
* DIAPH3 -> BAIAP2
* BAIAP2 -> ENAH
* WASL -> ACTR2 group
* KNG1 -> BDKRB1 group
* C5 group (C5, C6, C7, C8A, C8B, C8G, C9) -> AKT3/AKT1/130262764 [AKT]
* AKT3/AKT1/130262764 [AKT] -> RGCC/130253008 [RGCC] (phosphorylation)
* RGCC/130253008 [RGCC] -> RHOA
* VAV3 group (VAV3, VAV2, VAV1, TIAM1) is linked to PIK3CA group via Phosphatidylinositol-3,4,5-trisphosphate
* VAV3 group -> RAC1 group
* APC2/APC -> ARHGEF4/SPATA13
* ARHGEF4/SPATA13 -> RAC1 group
* ACTB/ACTG1/130257313 [ACTB_G1] --- ACTR2 group
* CYRIB/CYRIA/130262179 [CYRI] -| RAC1 group
* ACTB/ACTG1/130257313 [ACTB_G1] --- CFL2; PFN1; TMSB4X/130258588 [TMSB4]
* SSH3/SSH1/SSH2 dephosphorylates CFL2
* MYH11/MYH10/MYH9 --- ACTB/ACTG1/130257313 [ACTB_G1]; MYL2 group
* VCL is linked to PIP5K1A group via 1-Phosphatidyl-D-myo-inositol 4,5-bisphosphate/1-Phosphatidyl-1D-myo-inositol 3,4-bisphosphate
* PIP5K1A group -| SCIN/GSN

## Genes
* PIP5K1A (130263210): phosphatidylinositol 4-phosphate 5-kinase type-1 alpha [K00889; EC 2.7.1.68]
* PIP5K1C (130264385): phosphatidylinositol 4-phosphate 5-kinase type-1 gamma isoform X1 [K00889; EC 2.7.1.68]
* PIP5K1B (130264980): phosphatidylinositol 4-phosphate 5-kinase type-1 beta isoform X1 [K00889; EC 2.7.1.68]
* MYLK4 (130250256): myosin light chain kinase family member 4 isoform X1 [K00907; EC 2.7.11.18]
* MYLK (130255379): myosin light chain kinase, smooth muscle isoform X1 [K00907; EC 2.7.11.18]
* MYLK3 (130257769): myosin light chain kinase 3 isoform X1 [K00907; EC 2.7.11.18]
* MYLK2 (130261299): myosin light chain kinase 2, skeletal/cardiac muscle [K00907; EC 2.7.11.18]
* PIP4K2A (130249731): phosphatidylinositol 5-phosphate 4-kinase type-2 alpha [K00920; EC 2.7.1.149]
* PIP4K2B (130264230): phosphatidylinositol 5-phosphate 4-kinase type-2 beta [K00920; EC 2.7.1.149]
* PIP4K2C (130265795): phosphatidylinositol 5-phosphate 4-kinase type-2 gamma isoform X1 [K00920; EC 2.7.1.149]
* PIKFYVE (130255804): 1-phosphatidylinositol 3-phosphate 5-kinase isoform X1 [K00921; EC 2.7.1.150]
* PIK3CA (130256737): phosphatidylinositol 4,5-bisphosphate 3-kinase catalytic subunit alpha isoform [K00922; EC 2.7.1.153]
* PIK3CB (130256770): LOW QUALITY PROTEIN: phosphatidylinositol 4,5-bisphosphate 3-kinase catalytic subunit beta isoform [K00922; EC 2.7.1.153]
* PIK3CD (130261585): phosphatidylinositol 4,5-bisphosphate 3-kinase catalytic subunit delta isoform isoform X1 [K00922; EC 2.7.1.153]
* F2 (130253752): prothrombin [K01313; EC 3.4.21.5]
* APC2 (130264637): LOW QUALITY PROTEIN: adenomatous polyposis coli protein 2 [K02085]
* APC (130264933): adenomatous polyposis coli protein isoform X1 [K02085]
* PIK3R3 (130256118): phosphatidylinositol 3-kinase regulatory subunit gamma isoform X1 [K02649]
* PIK3R2 (130264528): phosphatidylinositol 3-kinase regulatory subunit beta [K02649]
* PIK3R1 (130265049): phosphatidylinositol 3-kinase regulatory subunit alpha isoform X1 [K02649]
* HRAS (130253414): GTPase HRas [K02833]
* SOS1 (130251088): son of sevenless [K03099]
* SOS2 (130253536): son of sevenless [K03099]
* KNG1 (130256751): kininogen [K03898]
* F2R (130265587): coagulation factor II (thrombin) receptor [K03914]
* BDKRB1 (130254162): bradykinin receptor B1 [K03915]
* BDKRB2 (130254161): bradykinin receptor B2 [K03916]
* C5 (130260070): complement component 5 [K03994]
* C6 (130265207): complement component 6 [K03995]
* C7 (130265050): complement component 7 [K03996]
* C8A (130256164): complement component 8 subunit alpha [K03997]
* C8B (130256163): complement component 8 subunit beta [K03998]
* C8G (130260228): complement component 8 subunit gamma [K03999]
* C9 (130265198): complement component 9 [K04000]
* CHRM2 (130248544): muscarinic acetylcholine receptor M2 [K04130]
* CHRM3 (130251380): muscarinic acetylcholine receptor M3 [K04131]
* CHRM4 (130253786): muscarinic acetylcholine receptor M4 [K04132]
* CHRM5 (130253820): muscarinic acetylcholine receptor M5 [K04133]
* CXCR4 (130255356): C-X-C chemokine receptor type 4 [K04189]
* LPAR4 (130253185): lysophosphatidic acid receptor 4 [K04275]
* LPAR1 (130265182): lysophosphatidic acid receptor 1 [K04289]
* 130260793: lysophosphatidic acid receptor 2 [K04291]
* GNA12 (130259123): guanine nucleotide-binding protein subunit alpha-12 [K04346]
* GNG12 (130256473): guanine nucleotide-binding protein G(I)/G(S)/G(O) subunit gamma-12 [K04347]
* EGF (130252816): epidermal growth factor [K04357]
* FGF20 (130252517): fibroblast growth factor [K04358]
* FGF5 (130252838): fibroblast growth factor [K04358]
* FGF16 (130252930): fibroblast growth factor [K04358]
* FGF4 (130254110): fibroblast growth factor [K04358]
* FGF3 (130254177): fibroblast growth factor [K04358]
* FGF8 (130254929): fibroblast growth factor [K04358]
* FGF9 (130257053): fibroblast growth factor [K04358]
* FGF7 (130257546): fibroblast growth factor [K04358]
* FGF18 (130258624): fibroblast growth factor [K04358]
* FGF22 (130264336): fibroblast growth factor [K04358]
* FGF10 (130265328): fibroblast growth factor [K04358]
* FGF6 (130265848): fibroblast growth factor [K04358]
* PDGFA (130259168): platelet-derived growth factor subunit A [K04359]
* EGFR (130248937): epidermal growth factor receptor isoform X1 [K04361; EC 2.7.10.1]
* FGFR1 (130262007): fibroblast growth factor receptor 1 isoform X1 [K04362; EC 2.7.10.1]
* 130266558: LOW QUALITY PROTEIN: fibroblast growth factor receptor 1-like [K04362; EC 2.7.10.1]
* PDGFRA (130252678): platelet-derived growth factor receptor alpha [K04363; EC 2.7.10.1]
* BRAF (130263629): serine/threonine-protein kinase B-raf [K04365; EC 2.7.11.1]
* RAF1 (130258126): RAF proto-oncogene serine/threonine-protein kinase isoform X1 [K04366; EC 2.7.11.1]
* MOS (130249692): proto-oncogene serine/threonine-protein kinase mos [K04367; EC 2.7.11.1]
* MAP2K1 (130257462): dual specificity mitogen-activated protein kinase kinase 1 [K04368; EC 2.7.12.2]
* MAP2K2 (130264419): dual specificity mitogen-activated protein kinase kinase 2 [K04369; EC 2.7.12.2]
* MAPK1 (130259590): mitogen-activated protein kinase 1 [K04371; EC 2.7.11.24]
* RAC1 (130259060): ras-related C3 botulinum toxin substrate 1 [K04392]
* 130259143: ras-related C3 botulinum toxin substrate 1 [K04392]
* CDC42 (130261836): cell division control protein 42 homolog [K04393]
* PAK1 (130260359): serine/threonine-protein kinase PAK 1 [K04409; EC 2.7.11.1]
* PAK2 (130257062): serine/threonine-protein kinase PAK 2 [K04410; EC 2.7.11.1]
* CRKL (130259627): C-crk adapter molecule crk [K04438]
* CRK (130260944): C-crk adapter molecule crk [K04438]
* AKT3 (130250549): RAC-gamma serine/threonine-protein kinase isoform X1 [K04456; EC 2.7.11.1]
* AKT1 (130254114): RAC-alpha serine/threonine-protein kinase [K04456; EC 2.7.11.1]
* 130262764: RAC-beta serine/threonine-protein kinase-like isoform X1 [K04456; EC 2.7.11.1]
* RHOA (130258181): transforming protein RhoA [K04513]
* ROCK1 (130250328): rho-associated protein kinase 1 [K04514; EC 2.7.11.39]
* INS (130254012): insulin [K04526]
* GNA13 (130260494): guanine nucleotide-binding protein subunit alpha-13 [K04639]
* INSRR (130262595): insulin receptor-related protein [K05086; EC 2.7.10.1]
* PDGFRB (130258544): platelet-derived growth factor receptor beta [K05089; EC 2.7.10.1]
* FGFR2 (130255122): fibroblast growth factor receptor 2 isoform X1 [K05093; EC 2.7.10.1]
* FGFR3 (130252416): fibroblast growth factor receptor 3 isoform X1 [K05094; EC 2.7.10.1]
* FGFR4 (130258778): fibroblast growth factor receptor 4 isoform X1 [K05095; EC 2.7.10.1]
* PDGFD (130252297): platelet derived growth factor C/D [K05450]
* PDGFC (130252585): platelet derived growth factor C/D [K05450]
* BAIAP2 (130260466): brain-specific angiogenesis inhibitor 1-associated protein 2 isoform X1 [K05627]
* 130257313: actin, cytoplasmic type 5 [K05692]
* ACTB (130259054): actin, cytoplasmic 1 [K05692]
* ACTG1 (130260338): actin, cytoplasmic 2 [K05692]
* ACTN1 (130253525): alpha-actinin-1 isoform X1 [K05699]
* VCL (130266848): vinculin isoform X1 [K05700]
* SRC (130261238): proto-oncogene tyrosine-protein kinase Src isoform X1 [K05704; EC 2.7.10.2]
* FN1 (130255380): LOW QUALITY PROTEIN: fibronectin [K05717]
* ITGB1 (130249171): integrin beta-1 isoform X1 [K05719]
* FGD3 (130258340): FYVE, RhoGEF and PH domain containing 3 [K05722]
* PTK2 (130248859): focal adhesion kinase 1 isoform X1 [K05725; EC 2.7.10.2]
* BCAR1 (130257874): breast cancer anti-estrogen resistance 1 [K05726]
* ARHGEF6 (130253258): rho guanine nucleotide exchange factor 6 isoform X1 [K05729]
* VAV3 (130256088): guanine nucleotide exchange factor VAV [K05730]
* VAV2 (130260257): guanine nucleotide exchange factor VAV [K05730]
* VAV1 (130263033): guanine nucleotide exchange factor VAV [K05730]
* TIAM1 (130255987): T-lymphoma invasion and metastasis-inducing protein 1 [K05731]
* ARHGAP35 (130263351): rho GTPase-activating protein 35 [K05732]
* PAK3 (130253028): serine/threonine-protein kinase PAK 3 [K05733; EC 2.7.11.1]
* 130253159: serine/threonine-protein kinase PAK 3-like [K05733; EC 2.7.11.1]
* 130257845: fibrous sheath CABYR-binding protein-like isoform X1 [K05733; EC 2.7.11.1]
* 130264650: serine/threonine-protein kinase PAK 3-like isoform X1 [K05733; EC 2.7.11.1]
* 130265027: serine/threonine-protein kinase PAK 3-like [K05733; EC 2.7.11.1]
* 130265109: serine/threonine-protein kinase PAK 3-like [K05733; EC 2.7.11.1]
* 130265110: serine/threonine-protein kinase PAK 3-like [K05733; EC 2.7.11.1]
* 130265134: serine/threonine-protein kinase PAK 3-like [K05733; EC 2.7.11.1]
* 130265209: serine/threonine-protein kinase PAK 3-like [K05733; EC 2.7.11.1]
* 130265405: serine/threonine-protein kinase PAK 3-like isoform X1 [K05733; EC 2.7.11.1]
* 130265430: serine/threonine-protein kinase PAK 3-like [K05733; EC 2.7.11.1]
* 130265431: LOW QUALITY PROTEIN: serine/threonine-protein kinase PAK 3-like [K05733; EC 2.7.11.1]
* 130265432: serine/threonine-protein kinase PAK 3-like [K05733; EC 2.7.11.1]
* 130265434: LOW QUALITY PROTEIN: uncharacterized protein LOC130265434 [K05733; EC 2.7.11.1]
* 130265437: serine/threonine-protein kinase PAK 3-like [K05733; EC 2.7.11.1]
* 130265438: serine/threonine-protein kinase PAK 3-like [K05733; EC 2.7.11.1]
* 130265439: LOW QUALITY PROTEIN: serine/threonine-protein kinase PAK 3-like [K05733; EC 2.7.11.1]
* 130265440: LOW QUALITY PROTEIN: serine/threonine-protein kinase PAK 3-like [K05733; EC 2.7.11.1]
* 130265441: serine/threonine-protein kinase PAK 3-like [K05733; EC 2.7.11.1]
* 130265447: serine/threonine-protein kinase PAK 3-like [K05733; EC 2.7.11.1]
* 130265448: serine/threonine-protein kinase PAK 3-like [K05733; EC 2.7.11.1]
* 130265450: serine/threonine-protein kinase PAK 3-like [K05733; EC 2.7.11.1]
* 130265451: serine/threonine-protein kinase PAK 3-like [K05733; EC 2.7.11.1]
* 130265452: serine/threonine-protein kinase PAK 3-like [K05733; EC 2.7.11.1]
* 130265453: serine/threonine-protein kinase PAK 3-like [K05733; EC 2.7.11.1]
* 130265454: serine/threonine-protein kinase PAK 3-like [K05733; EC 2.7.11.1]
* 130265456: serine/threonine-protein kinase PAK 3-like [K05733; EC 2.7.11.1]
* 130265459: serine/threonine-protein kinase PAK 3-like [K05733; EC 2.7.11.1]
* 130265460: LOW QUALITY PROTEIN: serine/threonine-protein kinase PAK 3-like [K05733; EC 2.7.11.1]
* 130265461: LOW QUALITY PROTEIN: serine/threonine-protein kinase PAK 3-like [K05733; EC 2.7.11.1]
* 130265562: serine/threonine-protein kinase PAK 3-like [K05733; EC 2.7.11.1]
* 130265600: uncharacterized protein LOC130265600 [K05733; EC 2.7.11.1]
* 130265824: germinal center kinase 1-like [K05733; EC 2.7.11.1]
* 130266321: uncharacterized protein LOC130266321 [K05733; EC 2.7.11.1]
* 130266779: serine/threonine-protein kinase PAK 3-like [K05733; EC 2.7.11.1]
* 130266943: serine/threonine-protein kinase PAK 3-like [K05733; EC 2.7.11.1]
* 130266945: serine/threonine-protein kinase PAK 3-like [K05733; EC 2.7.11.1]
* PAK4 (130262734): LOW QUALITY PROTEIN: serine/threonine-protein kinase PAK 4 [K05734; EC 2.7.11.1]
* PAK6 (130254322): serine/threonine-protein kinase PAK 6 [K05735; EC 2.7.11.1]
* PAK5 (130251917): serine/threonine-protein kinase PAK 5 isoform X1 [K05736; EC 2.7.11.1]
* GIT1 (130260730): ARF GTPase-activating protein GIT1 isoform X1 [K05737]
* DIAPH2 (130252928): protein diaphanous homolog 2 isoform X1 [K05741]
* SLC9A1 (130262223): sodium/hydrogen exchanger 1 [K05742]
* LIMK1 (130260814): LIM domain kinase 1 isoform X1 [K05743; EC 2.7.11.1]
* LIMK2 (130259795): LIM domain kinase 2 isoform X1 [K05744; EC 2.7.11.1]
* DIAPH3 (130257492): protein diaphanous homolog 3 [K05745]
* ENAH (130251391): enabled [K05746]
* WASF2 (130262246): actin-binding protein WASF2 [K05748]
* CYFIP1 (130258391): cytoplasmic FMR1 interacting protein [K05749]
* CYFIP2 (130258730): cytoplasmic FMR1 interacting protein [K05749]
* NCKAP1 (130255448): NCK-associated protein 1 [K05750]
* ABI2 (130255845): abl interactor 2 [K05751]
* BRK1 (130258486): chromosome 3 open reading frame 10 [K05752]
* WASF1 (130251106): actin-binding protein WASF1 isoform X1 [K05753]
* ARPC5 (130256040): actin-related protein 2/3 complex subunit 5 [K05754]
* ARPC5L (130260036): LOW QUALITY PROTEIN: actin-related protein 2/3 complex subunit 5-like protein [K05754]
* ARPC3 (130259703): actin-related protein 2/3 complex subunit 3 [K05756]
* ARPC1A (130259079): actin-related protein 2/3 complex subunit 1A [K05757]
* ARPC1B (130259080): actin-related protein 2/3 complex subunit 1B [K05757]
* ARPC2 (130255431): actin-related protein 2/3 complex subunit 2 [K05758]
* PFN1 (130259004): profilin-1 [K05759]
* PXN (130259660): paxillin [K05760]
* RDX (130253743): radixin isoform X1 [K05762]
* MSN (130253051): moesin isoform X1 [K05763]
* TMSB4X (130256864): thymosin beta-4 [K05764]
* 130258588: thymosin beta-12-like [K05764]
* CFL2 (130253903): cofilin-2 [K05765]
* SSH3 (130253387): protein phosphatase Slingshot homolog 3 isoform X1 [K05766; EC 3.1.3.16, 3.1.3.48]
* SSH1 (130259531): protein phosphatase Slingshot homolog 1 isoform X1 [K05766; EC 3.1.3.16, 3.1.3.48]
* SSH2 (130261006): protein phosphatase Slingshot homolog 2 isoform X1 [K05766; EC 3.1.3.16, 3.1.3.48]
* IQGAP3 (130263260): ras GTPase-activating-like protein IQGAP3 [K05767]
* IQGAP2 (130265586): LOW QUALITY PROTEIN: ras GTPase-activating-like protein IQGAP2 [K05767]
* SCIN (130249553): scinderin [K05768]
* GSN (130260135): gelsolin isoform X1 [K05768]
* ARHGEF4 (130257003): rho guanine nucleotide exchange factor 4 isoform X1 [K05769]
* SPATA13 (130267143): spermatogenesis-associated protein 13 isoform X2 [K05769]
* PPP1CB (130250597): serine/threonine-protein phosphatase PP1-beta catalytic subunit [K06269; EC 3.1.3.16]
* PPP1CA (130253394): serine/threonine-protein phosphatase PP1-alpha catalytic subunit [K06269; EC 3.1.3.16]
* PPP1CC (130259893): serine/threonine-protein phosphatase PP1-gamma catalytic subunit [K06269; EC 3.1.3.16]
* PPP1R12A (130248439): protein phosphatase 1 regulatory subunit 12A isoform X1 [K06270]
* ITGB2 (130255729): integrin beta-2 [K06464]
* ITGA2B (130264097): integrin alpha-IIb [K06476]
* ITGA1 (130265634): integrin alpha-1 [K06480]
* ITGA2 (130264751): integrin alpha-2 [K06481]
* ITGA3 (130264274): integrin alpha-3 [K06482]
* ITGA4 (130255635): integrin alpha-4 [K06483]
* ITGA6 (130255667): integrin alpha-6 isoform X1 [K06485]
* ITGAV (130255503): integrin alpha-V [K06487]
* ITGB3 (130264278): integrin beta-3 [K06493]
* ITGB4 (130260628): integrin beta-4 isoform X1 [K06525]
* ITGA8 (130249924): integrin alpha 8 [K06584]
* ITGA9 (130249903): integrin alpha 9 [K06585]
* ITGA10 (130263388): integrin alpha 10 [K06586]
* ITGA11 (130257493): integrin alpha 11 [K06587]
* ITGB5 (130255479): integrin beta-5 [K06588]
* ITGB6 (130255622): integrin beta 6 [K06589]
* ITGB8 (130249905): integrin beta 8 [K06591]
* ARHGEF12 (130262423): rho guanine nucleotide exchange factor 12 isoform X1 [K07532]
* KRAS (130248575): GTPase KRas isoform X1 [K07827]
* NRAS (130263584): GTPase NRas [K07828]
* RRAS2 (130253986): Ras-related protein R-Ras2 [K07830]
* MRAS (130255612): Ras-related protein M-Ras [K07831]
* RAC2 (130248449): Ras-related C3 botulinum toxin substrate 2 [K07860]
* RAC3 (130260475): Ras-related C3 botulinum toxin substrate 3 [K07861]
* EZR (130250545): ezrin isoform X1 [K08007]
* LPAR5 (130248630): lysophosphatidic acid receptor 5 [K08390]
* CXCL12 (130254798): C-X-C motif chemokine 12 [K10031]
* MYL2 (130259779): myosin regulatory light chain 2, ventricular/cardiac muscle isoform [K10351]
* MYH11 (130259359): LOW QUALITY PROTEIN: myosin-11 [K10352]
* MYH10 (130260581): myosin-10 [K10352]
* MYH9 (130261591): myosin-9 [K10352]
* PPP1R12B (130263541): protein phosphatase 1 regulatory subunit 12B isoform X1 [K12329]
* ARHGEF1 (130266738): rho guanine nucleotide exchange factor 1 [K12330]
* MYL9 (130261380): myosin regulatory light polypeptide 9 [K12755]
* MYL10 (130260877): myosin regulatory light chain 10 [K12756]
* 130249125: myosin regulatory light chain 2, smooth muscle minor isoform [K12757]
* 130249588: myosin regulatory light polypeptide 9-like [K12757]
* DOCK1 (130254713): dedicator of cytokinesis protein 1 isoform X1 [K13708]
* ARHGEF7 (130251693): rho guanine nucleotide exchange factor 7 isoform X1 [K13710]
* IQGAP1 (130257258): ras GTPase-activating-like protein IQGAP1 [K16848]
* ACTR2 (130250728): actin-related protein 2 [K17260]
* PDGFB (130248235): platelet-derived growth factor subunit B [K17386]
* ROCK2 (130250621): rho-associated protein kinase 2 isoform X1 [K17388; EC 2.7.11.39]
* FGF1 (130258852): fibroblast growth factor 1 [K18496]
* FGF2 (130252458): fibroblast growth factor 2 [K18497]
* ACTR3B (130249899): actin-related protein 3B [K18584]
* ACTR3 (130255432): actin-related protein 3 [K18584]
* FGF23 (130266803): fibroblast growth factor 23 [K22428]
* FGF19 (130254392): fibroblast growth factor 19 [K22603]
* WASL (130263721): actin nucleation-promoting factor WASL isoform X1 [K23612]
* RGCC (130250061): regulator of cell cycle RGCC [K26108]
* 130253008: regulator of cell cycle RGCC [K26108]
* CYRIB (130249530): CYFIP-related Rac1 interactor [K27976]
* CYRIA (130250705): CYFIP-related Rac1 interactor [K27976]
* 130262179: CYFIP-related Rac1 interactor [K27976]
